Organism: Ruficoccus ZRK36, genome GCF_019603315.1 (Verrucomicrobiota); 2 of 18 orthologous groups of one pathway present.

- VirB4, Type IV secretion system ATPase VirB4 (COG3451): K0V07_RS14445 (WP_220622094.1, 879 aa)
- VirD4, Type IV secretion/DNA transfer system ATPase VirD4/TraG/TraD (COG3505): K0V07_RS14305 (WP_220622067.1, 510 aa)
Not found in this genome: VirB1 (COG6031), VirB2 (COG3838), VirB3 (COG3702), VirB5 (COG6032), VirB6 (COG3704), VirB7 (COG6033), VirB8 (COG3736), VirB9 (COG3504), VirB10 (COG2948), VirB11 (COG0630), VirD2 (COG3843), VirJ (COG3946), TraF (COG4959), TrbD (COG5268), TrbF (COG3701), TrbL (COG3846)

Pathway or system: Type IV secretion system.
